A KEGG organism pathway
Organism: Bubalus bubalis (water buffalo) (Eukaryotes > Animals > Mammals > Artiodactyla)
The steps and any description are KEGG's general ones. This genome's genes are matched to them by orthology.

[Interactions and regulation (reference wiring, genes placed by orthology)]
* PTH activates PTH1R.
* PTH1R activates GNAS/112577614 [GNAS].
* GNAS/112577614 [GNAS] activates ADCY6/ADCY9.
* ADCY6/ADCY9 activates 3',5'-Cyclic AMP.
* 3',5'-Cyclic AMP activates PRKACA/PRKACB.
* PRKACA/PRKACB activates TRPV5 by phosphorylation.
* Calcitriol binds VDR.
* VDR induces expression of TRPV5, CALB1 and SLC8A3/SLC8A1/SLC8A2.
* Estradiol-17beta binds ESR1.
* ESR1 induces expression of TRPV5, CALB1, ATP2B3 group (ATP2B3, ATP2B1, ATP2B4, ATP2B2) and SLC8A3/SLC8A1/SLC8A2.
* RAB11A binds TRPV5.
* TRPV5 binds RAB11A.
* KL activates ATP1A3 group (ATP1A3, ATP1A1, ATP1A2, ATP1A4, ATP1B3, ATP1B1, ATP1B4, ATP1B2).
* ATP1A3 group indirectly activates SLC8A3/SLC8A1/SLC8A2.
* 102406481 [KLK1_2] activates BDKRB2.
* BDKRB2 activates 102409250 [GNAQ].
* 102409250 [GNAQ] activates PLCB2 group (PLCB2, PLCB1, PLCB4, PLCB3).
* PLCB2 group activates Diacylglycerol.
* Diacylglycerol activates PRKCA/PRKCB/PRKCG.
* PRKCA/PRKCB/PRKCG activates TRPV5 by phosphorylation.
* KL activates TRPV5.
* Calcium cation binds CALB1.
* Calcium cation dissociates from CALB1.

[Genes]
* 102406481: kallikrein-1 isoform X2 [K01325; EC 3.4.21.35]
* DNM3 (102410370): dynamin-3 isoform X5 [K01528; EC 3.6.5.5]
* DNM1 (102413295): dynamin-1 isoform X2 [K01528; EC 3.6.5.5]
* ATP1A3 (102396896): sodium/potassium-transporting ATPase subunit alpha-3 isoform X1 [K01539; EC 7.2.2.13]
* ATP1A1 (102404308): sodium/potassium-transporting ATPase subunit alpha-1 [K01539; EC 7.2.2.13]
* ATP1A2 (102405290): sodium/potassium-transporting ATPase subunit alpha-2 [K01539; EC 7.2.2.13]
* ATP1A4 (102405960): sodium/potassium-transporting ATPase subunit alpha-4 isoform X2 [K01539; EC 7.2.2.13]
* ATP1B3 (102389327): sodium/potassium-transporting ATPase subunit beta-3 [K01540]
* ATP1B1 (102391404): sodium/potassium-transporting ATPase subunit beta-1 [K01540]
* ATP1B4 (102393025): protein ATP1B4 isoform X1 [K01540]
* ATP1B2 (102401420): sodium/potassium-transporting ATPase subunit beta-2 [K01540]
* PRKCA (102415611): protein kinase C alpha type isoform X4 [K02677; EC 2.7.11.13]
* BDKRB2 (102393702): B2 bradykinin receptor [K03916]
* PRKACA (102392366): cAMP-dependent protein kinase catalytic subunit alpha isoform X1 [K04345; EC 2.7.11.11]
* PRKACB (102413383): cAMP-dependent protein kinase catalytic subunit beta isoform X4 [K04345; EC 2.7.11.11]
* PTH1R (102395137): parathyroid hormone/parathyroid hormone-related peptide receptor isoform X1 [K04585]
* GNAS (102408597): guanine nucleotide-binding protein G(s) subunit alpha isoforms XLas isoform X1 [K04632]
* 112577614: neuroendocrine secretory protein 55 [K04632]
* 102409250: guanine nucleotide-binding protein G(q) subunit alpha [K04634]
* CLTA (102415424): clathrin light chain A isoform X1 [K04644]
* CLTB (102398136): clathrin light chain B isoform X1 [K04645]
* CLTC (102399812): clathrin heavy chain 1 isoform X4 [K04646]
* TRPV5 (123464545): transient receptor potential cation channel subfamily V member 5 [K04974]
* PTH (102397389): parathyroid hormone isoform X3 [K05261]
* SLC8A3 (102394134): sodium/calcium exchanger 3 isoform X1 [K05849]
* SLC8A1 (102396230): sodium/calcium exchanger 1 isoform X2 [K05849]
* SLC8A2 (102399169): sodium/calcium exchanger 2 isoform X2 [K05849]
* ATP2B3 (102390342): plasma membrane calcium-transporting ATPase 3 isoform X4 [K05850; EC 7.2.2.10]
* ATP2B1 (102394074): plasma membrane calcium-transporting ATPase 1 isoform X1 [K05850; EC 7.2.2.10]
* ATP2B4 (102395917): plasma membrane calcium-transporting ATPase 4 isoform X2 [K05850; EC 7.2.2.10]
* ATP2B2 (102406795): plasma membrane calcium-transporting ATPase 2 isoform X3 [K05850; EC 7.2.2.10]
* PLCB2 (102389945): 1-phosphatidylinositol 4,5-bisphosphate phosphodiesterase beta-2 isoform X1 [K05858; EC 3.1.4.11]
* PLCB1 (102405830): 1-phosphatidylinositol 4,5-bisphosphate phosphodiesterase beta-1 isoform X2 [K05858; EC 3.1.4.11]
* PLCB4 (102412320): 1-phosphatidylinositol 4,5-bisphosphate phosphodiesterase beta-4 isoform X3 [K05858; EC 3.1.4.11]
* PLCB3 (102413748): 1-phosphatidylinositol 4,5-bisphosphate phosphodiesterase beta-3 isoform X1 [K05858; EC 3.1.4.11]
* RAB11A (102394208): ras-related protein Rab-11A [K07904]
* ADCY6 (102407637): adenylate cyclase type 6 isoform X1 [K08046; EC 4.6.1.1]
* ADCY9 (102404282): adenylate cyclase type 9 [K08049; EC 4.6.1.1]
* VDR (102405633): vitamin D3 receptor [K08539]
* ESR1 (102408657): estrogen receptor [K08550]
* AP2A1 (102392429): AP-2 complex subunit alpha-1 isoform X1 [K11824]
* AP2A2 (102411545): AP-2 complex subunit alpha-2 isoform X5 [K11824]
* AP2B1 (102395101): AP-2 complex subunit beta isoform X1 [K11825]
* 102397470: AP-2 complex subunit mu-1 [K11826]
* AP2M1 (102401930): AP-2 complex subunit mu isoform X2 [K11826]
* AP2S1 (102404038): AP-2 complex subunit sigma [K11827]
* KL (102405905): klotho [K14756; EC 3.2.1.31]
* CALB1 (102408850): calbindin [K14757]
* PRKCB (102407189): protein kinase C beta type isoform X2 [K19662; EC 2.7.11.13]
* PRKCG (102397646): protein kinase C gamma type [K19663; EC 2.7.11.13]
* DNM2 (102411443): dynamin-2 isoform X12 [K23484; EC 3.6.5.5]

Name of this pathway: Endocrine and other factor-regulated calcium reabsorption - Bubalus bubalis (water buffalo)
KEGG pathway bbub04961
Class: Organismal Systems > Excretory system
